Organism: Phyllostachys edulis
Source: MapMan bin assignment (PLAZA 5.0)

Genes assigned to this bin (3):
- PH02Gene36720
- PH02Gene17295
- PH02Gene29564

MapMan bin: Protein translocation > endoplasmic reticulum > co-translational insertion system > SRP (signal recognition particle) receptor complex > component SR-alpha
Identifier: 23.3.1.2.1
Parent bin: Protein translocation > endoplasmic reticulum > co-translational insertion system > SRP (signal recognition particle) receptor complex
